LPS core biosynthesis in Campylobacter avium LMG 24591

Class: Bacterial outer membrane biogenesis. Proteins placed by automatic annotation (unreviewed entries).

Member: lipid IVA 3-deoxy-D-manno-octulosonic acid transferase (EC 2.4.99.12). Genes: kdtA (CAV_0521, A0A222MWZ3)
  lipid IVA (E. coli) + CMP-3-deoxy-beta-D-manno-octulosonate = alpha-Kdo-(2->6)-lipid IVA (E. coli) + CMP + H(+) [RHEA:28066]
